Pathway: Fatty acid biosynthesis - Pseudomonas savastanoi pv. phaseolicola 1448A
KEGG pathway psp00061
Organism: Pseudomonas savastanoi pv. phaseolicola 1448A (Prokaryotes > Bacteria > other Gammaproteobacteria > Pseudomonas)
Genes are placed on KEGG's reference pathway by orthology. The organism may not use every step.
Class: Metabolism > Lipid metabolism

Fatty acid biosynthesis, elongation (module M00083, complete in this genome)
1) Acetyl-[acyl-carrier protein] + Malonyl-[acyl-carrier protein] => Acetoacetyl-[acp]. Acetyl-[acyl-carrier protein] + Malonyl-[acyl-carrier protein] <=> Acetoacetyl-[acp] + CO2 + Acyl-carrier protein (R04355, EC 2.3.1.179, 2.3.1.41). Catalysed by 3-oxoacyl-[acyl-carrier-protein] synthase I: PSPPH_0415, fabB (PSPPH_1989); 3-oxoacyl-[acyl-carrier-protein] synthase II: PSPPH_0412, fabF (PSPPH_1643), PSPPH_4547.
2) Acetoacetyl-[acp] <=> (3R)-3-Hydroxybutanoyl-[acyl-carrier protein]. (3R)-3-Hydroxybutanoyl-[acyl-carrier protein] + NADP+ <=> Acetoacetyl-[acp] + NADPH + H+ (R04533, EC 1.1.1.100). Catalysed by 3-oxoacyl-[acyl-carrier protein] reductase: PSPPH_0413, fabG (PSPPH_1641), PSPPH_1847, PSPPH_3931, PSPPH_4080, PSPPH_4651.
3) (3R)-3-Hydroxybutanoyl-[acyl-carrier protein] <=> But-2-enoyl-[acyl-carrier protein]. (3R)-3-Hydroxybutanoyl-[acyl-carrier protein] <=> But-2-enoyl-[acyl-carrier protein] + H2O (R04428, EC 4.2.1.59). Catalysed by 3-hydroxyacyl-[acyl-carrier protein] dehydratase / trans-2-decenoyl-[acyl-carrier protein] isomerase: fabA (PSPPH_1990); 3-hydroxyacyl-[acyl-carrier-protein] dehydratase: fabZ (PSPPH_3829).
4) But-2-enoyl-[acyl-carrier protein] <=> Butyryl-[acp]. Butyryl-[acp] + NAD+ <=> But-2-enoyl-[acyl-carrier protein] + NADH + H+ (R04429, EC 1.3.1.9). Catalysed by enoyl-[acyl-carrier protein] reductase I: fabI (PSPPH_1703). Alternatively: Butyryl-[acp] + NADP+ <=> But-2-enoyl-[acyl-carrier protein] + NADPH + H+ (R04430, EC 1.3.1.10). Catalysed by enoyl-[acyl-carrier protein] reductase I: fabI.
5) Butyryl-[acp] + Malonyl-[acyl-carrier protein] => 3-Oxohexanoyl-[acp]. Butyryl-[acp] + Malonyl-[acyl-carrier protein] <=> 3-Oxohexanoyl-[acp] + CO2 + Acyl-carrier protein (R04952, EC 2.3.1.179, 2.3.1.41). Catalysed by 3-oxoacyl-[acyl-carrier-protein] synthase I: PSPPH_0415, fabB; 3-oxoacyl-[acyl-carrier-protein] synthase II: PSPPH_0412, fabF, PSPPH_4547.
6) 3-Oxohexanoyl-[acp] <=> (3R)-3-Hydroxyhexanoyl-[acyl-carrier protein]. (3R)-3-Hydroxyhexanoyl-[acyl-carrier protein] + NADP+ <=> 3-Oxohexanoyl-[acp] + NADPH + H+ (R04953, EC 1.1.1.100). Catalysed by 3-oxoacyl-[acyl-carrier protein] reductase: PSPPH_0413, fabG, PSPPH_1847, PSPPH_3931, PSPPH_4080, PSPPH_4651.
7) (3R)-3-Hydroxyhexanoyl-[acyl-carrier protein] <=> trans-Hex-2-enoyl-[acp]. (3R)-3-Hydroxyhexanoyl-[acyl-carrier protein] <=> trans-Hex-2-enoyl-[acp] + H2O (R04954, EC 4.2.1.59). Catalysed by 3-hydroxyacyl-[acyl-carrier protein] dehydratase / trans-2-decenoyl-[acyl-carrier protein] isomerase: fabA; 3-hydroxyacyl-[acyl-carrier-protein] dehydratase: fabZ.
8) trans-Hex-2-enoyl-[acp] <=> Hexanoyl-[acp]. Hexanoyl-[acp] + NAD+ <=> trans-Hex-2-enoyl-[acp] + NADH + H+ (R04955, EC 1.3.1.9). Catalysed by enoyl-[acyl-carrier protein] reductase I: fabI. Alternatively: Hexanoyl-[acp] + NADP+ <=> trans-Hex-2-enoyl-[acp] + NADPH + H+ (R04956, EC 1.3.1.10). Catalysed by enoyl-[acyl-carrier protein] reductase I: fabI.
9) Hexanoyl-[acp] + Malonyl-[acyl-carrier protein] => 3-Oxooctanoyl-[acp]. Hexanoyl-[acp] + Malonyl-[acyl-carrier protein] <=> 3-Oxooctanoyl-[acp] + CO2 + Acyl-carrier protein (R04957, EC 2.3.1.179, 2.3.1.41). Catalysed by 3-oxoacyl-[acyl-carrier-protein] synthase I: PSPPH_0415, fabB; 3-oxoacyl-[acyl-carrier-protein] synthase II: PSPPH_0412, fabF, PSPPH_4547.
10) 3-Oxooctanoyl-[acp] <=> (3R)-3-Hydroxyoctanoyl-[acyl-carrier protein]. (3R)-3-Hydroxyoctanoyl-[acyl-carrier protein] + NADP+ <=> 3-Oxooctanoyl-[acp] + NADPH + H+ (R04536, EC 1.1.1.100). Catalysed by 3-oxoacyl-[acyl-carrier protein] reductase: PSPPH_0413, fabG, PSPPH_1847, PSPPH_3931, PSPPH_4080, PSPPH_4651.
11) (3R)-3-Hydroxyoctanoyl-[acyl-carrier protein] <=> trans-Oct-2-enoyl-[acp]. (3R)-3-Hydroxyoctanoyl-[acyl-carrier protein] <=> trans-Oct-2-enoyl-[acp] + H2O (R04537, EC 4.2.1.59). Catalysed by 3-hydroxyacyl-[acyl-carrier protein] dehydratase / trans-2-decenoyl-[acyl-carrier protein] isomerase: fabA; 3-hydroxyacyl-[acyl-carrier-protein] dehydratase: fabZ.
12) trans-Oct-2-enoyl-[acp] <=> Octanoyl-[acp]. Octanoyl-[acp] + NAD+ <=> trans-Oct-2-enoyl-[acp] + NADH + H+ (R04958, EC 1.3.1.9). Catalysed by enoyl-[acyl-carrier protein] reductase I: fabI. Alternatively: Octanoyl-[acp] + NADP+ <=> trans-Oct-2-enoyl-[acp] + NADPH + H+ (R04959, EC 1.3.1.10). Catalysed by enoyl-[acyl-carrier protein] reductase I: fabI.
13) Octanoyl-[acp] + Malonyl-[acyl-carrier protein] => 3-Oxodecanoyl-[acp]. Octanoyl-[acp] + Malonyl-[acyl-carrier protein] <=> 3-Oxodecanoyl-[acp] + CO2 + Acyl-carrier protein (R04960, EC 2.3.1.179, 2.3.1.41). Catalysed by 3-oxoacyl-[acyl-carrier-protein] synthase I: PSPPH_0415, fabB; 3-oxoacyl-[acyl-carrier-protein] synthase II: PSPPH_0412, fabF, PSPPH_4547.
14) 3-Oxodecanoyl-[acp] <=> (3R)-3-Hydroxydecanoyl-[acyl-carrier protein]. (3R)-3-Hydroxydecanoyl-[acyl-carrier protein] + NADP+ <=> 3-Oxodecanoyl-[acp] + NADPH (R04534, EC 1.1.1.100). Catalysed by 3-oxoacyl-[acyl-carrier protein] reductase: PSPPH_0413, fabG, PSPPH_1847, PSPPH_3931, PSPPH_4080, PSPPH_4651.
15) (3R)-3-Hydroxydecanoyl-[acyl-carrier protein] <=> trans-Dec-2-enoyl-[acp]. (3R)-3-Hydroxydecanoyl-[acyl-carrier protein] <=> trans-Dec-2-enoyl-[acp] + H2O (R04535, EC 4.2.1.59). Catalysed by 3-hydroxyacyl-[acyl-carrier protein] dehydratase / trans-2-decenoyl-[acyl-carrier protein] isomerase: fabA; 3-hydroxyacyl-[acyl-carrier-protein] dehydratase: fabZ.
16) trans-Dec-2-enoyl-[acp] <=> Decanoyl-[acp]. Decanoyl-[acp] + NAD+ <=> trans-Dec-2-enoyl-[acp] + NADH + H+ (R04961, EC 1.3.1.9). Catalysed by enoyl-[acyl-carrier protein] reductase I: fabI. Alternatively: Decanoyl-[acp] + NADP+ <=> trans-Dec-2-enoyl-[acp] + NADPH + H+ (R04962, EC 1.3.1.10). Catalysed by enoyl-[acyl-carrier protein] reductase I: fabI.
17) Decanoyl-[acp] + Malonyl-[acyl-carrier protein] => 3-Oxododecanoyl-[acp]. Decanoyl-[acp] + Malonyl-[acyl-carrier protein] <=> 3-Oxododecanoyl-[acp] + CO2 + Acyl-carrier protein (R04963, EC 2.3.1.179, 2.3.1.41). Catalysed by 3-oxoacyl-[acyl-carrier-protein] synthase I: PSPPH_0415, fabB; 3-oxoacyl-[acyl-carrier-protein] synthase II: PSPPH_0412, fabF, PSPPH_4547.
18) 3-Oxododecanoyl-[acp] <=> (3R)-3-Hydroxydodecanoyl-[acyl-carrier protein]. (3R)-3-Hydroxydodecanoyl-[acyl-carrier protein] + NADP+ <=> 3-Oxododecanoyl-[acp] + NADPH + H+ (R04964, EC 1.1.1.100). Catalysed by 3-oxoacyl-[acyl-carrier protein] reductase: PSPPH_0413, fabG, PSPPH_1847, PSPPH_3931, PSPPH_4080, PSPPH_4651.
19) (3R)-3-Hydroxydodecanoyl-[acyl-carrier protein] <=> trans-Dodec-2-enoyl-[acp]. (3R)-3-Hydroxydodecanoyl-[acyl-carrier protein] <=> trans-Dodec-2-enoyl-[acp] + H2O (R04965, EC 4.2.1.59). Catalysed by 3-hydroxyacyl-[acyl-carrier protein] dehydratase / trans-2-decenoyl-[acyl-carrier protein] isomerase: fabA; 3-hydroxyacyl-[acyl-carrier-protein] dehydratase: fabZ.
20) trans-Dodec-2-enoyl-[acp] <=> Dodecanoyl-[acyl-carrier protein]. Dodecanoyl-[acyl-carrier protein] + NAD+ <=> trans-Dodec-2-enoyl-[acp] + NADH + H+ (R04724, EC 1.3.1.9). Catalysed by enoyl-[acyl-carrier protein] reductase I: fabI. Alternatively: Dodecanoyl-[acyl-carrier protein] + NADP+ <=> trans-Dodec-2-enoyl-[acp] + NADPH + H+ (R04725, EC 1.3.1.10). Catalysed by enoyl-[acyl-carrier protein] reductase I: fabI.
21) Dodecanoyl-[acyl-carrier protein] + Malonyl-[acyl-carrier protein] => 3-Oxotetradecanoyl-[acp]. Dodecanoyl-[acyl-carrier protein] + Malonyl-[acyl-carrier protein] <=> 3-Oxotetradecanoyl-[acp] + CO2 + Acyl-carrier protein (R04726, EC 2.3.1.179, 2.3.1.41). Catalysed by 3-oxoacyl-[acyl-carrier-protein] synthase I: PSPPH_0415, fabB; 3-oxoacyl-[acyl-carrier-protein] synthase II: PSPPH_0412, fabF, PSPPH_4547.
22) 3-Oxotetradecanoyl-[acp] <=> (3R)-3-Hydroxytetradecanoyl-[acyl-carrier protein]. (3R)-3-Hydroxytetradecanoyl-[acyl-carrier protein] + NADP+ <=> 3-Oxotetradecanoyl-[acp] + NADPH + H+ (R04566, EC 1.1.1.100). Catalysed by 3-oxoacyl-[acyl-carrier protein] reductase: PSPPH_0413, fabG, PSPPH_1847, PSPPH_3931, PSPPH_4080, PSPPH_4651.
23) (3R)-3-Hydroxytetradecanoyl-[acyl-carrier protein] <=> trans-Tetradec-2-enoyl-[acp]. (3R)-3-Hydroxytetradecanoyl-[acyl-carrier protein] <=> trans-Tetradec-2-enoyl-[acp] + H2O (R04568, EC 4.2.1.59). Catalysed by 3-hydroxyacyl-[acyl-carrier protein] dehydratase / trans-2-decenoyl-[acyl-carrier protein] isomerase: fabA; 3-hydroxyacyl-[acyl-carrier-protein] dehydratase: fabZ.
24) trans-Tetradec-2-enoyl-[acp] <=> Tetradecanoyl-[acp]. Tetradecanoyl-[acp] + NAD+ <=> trans-Tetradec-2-enoyl-[acp] + NADH + H+ (R04966, EC 1.3.1.9). Catalysed by enoyl-[acyl-carrier protein] reductase I: fabI. Alternatively: Tetradecanoyl-[acp] + NADP+ <=> trans-Tetradec-2-enoyl-[acp] + NADPH + H+ (R04967, EC 1.3.1.10). Catalysed by enoyl-[acyl-carrier protein] reductase I: fabI.
25) Tetradecanoyl-[acp] + Malonyl-[acyl-carrier protein] => 3-Oxohexadecanoyl-[acp]. Tetradecanoyl-[acp] + Malonyl-[acyl-carrier protein] <=> 3-Oxohexadecanoyl-[acp] + CO2 + Acyl-carrier protein (R04968, EC 2.3.1.179, 2.3.1.41). Catalysed by 3-oxoacyl-[acyl-carrier-protein] synthase I: PSPPH_0415, fabB; 3-oxoacyl-[acyl-carrier-protein] synthase II: PSPPH_0412, fabF, PSPPH_4547.
26) 3-Oxohexadecanoyl-[acp] <=> (3R)-3-Hydroxypalmitoyl-[acyl-carrier protein]. (3R)-3-Hydroxypalmitoyl-[acyl-carrier protein] + NADP+ <=> 3-Oxohexadecanoyl-[acp] + NADPH + H+ (R04543, EC 1.1.1.100). Catalysed by 3-oxoacyl-[acyl-carrier protein] reductase: PSPPH_0413, fabG, PSPPH_1847, PSPPH_3931, PSPPH_4080, PSPPH_4651.
27) (3R)-3-Hydroxypalmitoyl-[acyl-carrier protein] <=> trans-Hexadec-2-enoyl-[acp]. (3R)-3-Hydroxypalmitoyl-[acyl-carrier protein] <=> trans-Hexadec-2-enoyl-[acp] + H2O (R04544, EC 4.2.1.59). Catalysed by 3-hydroxyacyl-[acyl-carrier protein] dehydratase / trans-2-decenoyl-[acyl-carrier protein] isomerase: fabA; 3-hydroxyacyl-[acyl-carrier-protein] dehydratase: fabZ.
28) trans-Hexadec-2-enoyl-[acp] <=> Hexadecanoyl-[acp]. Hexadecanoyl-[acp] + NAD+ <=> trans-Hexadec-2-enoyl-[acp] + NADH + H+ (R04969, EC 1.3.1.9). Catalysed by enoyl-[acyl-carrier protein] reductase I: fabI. Alternatively: Hexadecanoyl-[acp] + NADP+ <=> trans-Hexadec-2-enoyl-[acp] + NADPH + H+ (R04970, EC 1.3.1.10). Catalysed by enoyl-[acyl-carrier protein] reductase I: fabI.

Fatty acid biosynthesis, initiation (module M00082, complete in this genome)
1) Acetyl-CoA <=> Malonyl-CoA. ATP + Acetyl-CoA + HCO3- <=> ADP + Orthophosphate + Malonyl-CoA (R00742, EC 6.4.1.2). Catalysed by acetyl-CoA carboxylase, biotin carboxylase subunit: accC1 (PSPPH_2456), accC2 (PSPPH_4444); acetyl-CoA carboxylase carboxyl transferase subunit alpha: accA (PSPPH_3824); acetyl-CoA carboxylase carboxyl transferase subunit beta: accD (PSPPH_1658); acetyl-CoA carboxylase biotin carboxyl carrier protein: accB1 (PSPPH_2455), PSPPH_2459, accB2 (PSPPH_4443); acetyl-CoA/propionyl-CoA/long-chain acyl-CoA carboxylase, biotin carboxylase, biotin carboxyl carrier protein: PSPPH_0491.
2) Malonyl-CoA => Malonyl-[acyl-carrier protein]. Malonyl-CoA + Acyl-carrier protein <=> CoA + Malonyl-[acyl-carrier protein] (R01626, EC 2.3.1.39). Catalysed by [acyl-carrier-protein] S-malonyltransferase: fabD (PSPPH_1640).
3) From the substrate of step 1: Acetyl-CoA => Acetyl-[acyl-carrier protein]. Reaction R01624. No gene is listed for this step.
4) Acetyl-[acyl-carrier protein] + Malonyl-[acyl-carrier protein] => Acetoacetyl-[acp]. Reaction R04355 (PSPPH_0415, fabB, PSPPH_0412, fabF, PSPPH_4547), as in step 1 of module M00083.
- Alternative to steps 3-4: Acetyl-CoA + Malonyl-[acyl-carrier protein] => Acetoacetyl-[acp]. Acetyl-CoA + Malonyl-[acyl-carrier protein] <=> Acetoacetyl-[acp] + CoA + CO2 (R10707, EC 2.3.1.180). Catalysed by 3-oxoacyl-[acyl-carrier-protein] synthase III: PSPPH_3393, PSPPH_3423.

Further reactions
- Hexadecanoic acid => Palmitoyl-CoA. ATP + Hexadecanoic acid + CoA <=> AMP + Palmitoyl-CoA + Diphosphate (R01280, EC 6.2.1.3). Catalysed by long-chain-fatty-acid---CoA ligase: fadD1 (PSPPH_1426), fadD2 (PSPPH_1427).
- Acyl-[acyl-carrier protein] + Malonyl-[acyl-carrier protein] => 3-Oxoacyl-[acyl-carrier protein]. Acyl-[acyl-carrier protein] + Malonyl-[acyl-carrier protein] <=> 3-Oxoacyl-[acyl-carrier protein] + CO2 + Acyl-carrier protein (R02768, EC 2.3.1.179, 2.3.1.41). Catalysed by 3-oxoacyl-[acyl-carrier-protein] synthase I: PSPPH_0415, fabB; 3-oxoacyl-[acyl-carrier-protein] synthase II: PSPPH_0412, fabF, PSPPH_4547.
- 3-Oxoacyl-[acyl-carrier protein] <=> (3R)-3-Hydroxyacyl-[acyl-carrier protein]. (3R)-3-Hydroxyacyl-[acyl-carrier protein] + NADP+ <=> 3-Oxoacyl-[acyl-carrier protein] + NADPH + H+ (R02767, EC 1.1.1.100). Catalysed by 3-oxoacyl-[acyl-carrier protein] reductase: PSPPH_0413, fabG, PSPPH_1847, PSPPH_3931, PSPPH_4080, PSPPH_4651.
- (3R)-3-Hydroxyacyl-[acyl-carrier protein] <=> trans-2,3-Dehydroacyl-[acyl-carrier protein]. (3R)-3-Hydroxyacyl-[acyl-carrier protein] <=> trans-2,3-Dehydroacyl-[acyl-carrier protein] + H2O (R10208, EC 4.2.1.59). Catalysed by 3-hydroxyacyl-[acyl-carrier protein] dehydratase / trans-2-decenoyl-[acyl-carrier protein] isomerase: fabA; 3-hydroxyacyl-[acyl-carrier-protein] dehydratase: fabZ.
- trans-2,3-Dehydroacyl-[acyl-carrier protein] <=> Acyl-[acyl-carrier protein]. Acyl-[acyl-carrier protein] + NAD+ <=> trans-2,3-Dehydroacyl-[acyl-carrier protein] + NADH + H+ (R01403, EC 1.3.1.9). Catalysed by enoyl-[acyl-carrier protein] reductase I: fabI.
- trans-2,3-Dehydroacyl-[acyl-carrier protein] <=> Acyl-[acyl-carrier protein]. Acyl-[acyl-carrier protein] + NADP+ <=> trans-2,3-Dehydroacyl-[acyl-carrier protein] + NADPH + H+ (R01404, EC 1.3.1.10). Catalysed by enoyl-[acyl-carrier protein] reductase I: fabI.
- Hexadecanoyl-[acp] + Malonyl-[acyl-carrier protein] => 3-Oxostearoyl-[acp]. Hexadecanoyl-[acp] + Malonyl-[acyl-carrier protein] <=> 3-Oxostearoyl-[acp] + Acyl-carrier protein + CO2 (R07762, EC 2.3.1.179, 2.3.1.41). Catalysed by 3-oxoacyl-[acyl-carrier-protein] synthase I: PSPPH_0415, fabB; 3-oxoacyl-[acyl-carrier-protein] synthase II: PSPPH_0412, fabF, PSPPH_4547.
- 3-Oxostearoyl-[acp] <=> (3R)-3-Hydroxyoctadecanoyl-[acyl-carrier protein]. 3-Oxostearoyl-[acp] + NADPH + H+ <=> (3R)-3-Hydroxyoctadecanoyl-[acyl-carrier protein] + NADP+ (R07763, EC 1.1.1.100). Catalysed by 3-oxoacyl-[acyl-carrier protein] reductase: PSPPH_0413, fabG, PSPPH_1847, PSPPH_3931, PSPPH_4080, PSPPH_4651.
- (3R)-3-Hydroxyoctadecanoyl-[acyl-carrier protein] <=> (2E)-Octadecenoyl-[acp]. (3R)-3-Hydroxyoctadecanoyl-[acyl-carrier protein] <=> (2E)-Octadecenoyl-[acp] + H2O (R07764, EC 2.3.1.-, 4.2.1.-). Catalysed by 3-hydroxyacyl-[acyl-carrier-protein] dehydratase: fabZ.
- (2E)-Octadecenoyl-[acp] <=> Octadecanoyl-[acyl-carrier protein]. (2E)-Octadecenoyl-[acp] + NADH + H+ <=> Octadecanoyl-[acyl-carrier protein] + NAD+ (R07765, EC 1.3.1.9). Catalysed by enoyl-[acyl-carrier protein] reductase I: fabI.
- trans-Dec-2-enoyl-[acp] <=> cis-Dec-3-enoyl-[acp] (R07639, EC 5.3.3.14). Catalysed by 3-hydroxyacyl-[acyl-carrier protein] dehydratase / trans-2-decenoyl-[acyl-carrier protein] isomerase: fabA.
- Long-chain fatty acid => Long-chain acyl-CoA. ATP + Long-chain fatty acid + CoA <=> AMP + Diphosphate + Long-chain acyl-CoA (R00390, EC 6.2.1.3). Catalysed by long-chain-fatty-acid---CoA ligase: fadD1, fadD2.

Other genes on the map
- PSPPH_0427: acyl carrier protein, putative [K02078]
- PSPPH_0428: acyl carrier protein, putative [K02078]
- acpP1 (PSPPH_1642): acyl carrier protein [K02078]
- PSPPH_3426: conserved hypothetical protein [K02078]
- acpP2 (PSPPH_5081): acyl carrier protein [K02078]

Modules complete in this genome
- beta-Oxidation, acyl-CoA synthesis (M00086)
- Fatty acid biosynthesis, initiation (M00082)
- Fatty acid biosynthesis, elongation (M00083)
